A KEGG organism pathway
Organism: Streptomyces aquilus (Prokaryotes > Bacteria > Actinomycetota > Streptomyces)
Derived from the reference map by orthology, which does not show that the pathway is active here.

[Genes]
- EJC51_15395: N-acetylmuramoyl-L-alanine amidase [K01448; EC 3.5.1.28]
- EJC51_16305: amino acid adenylation domain-containing protein [K03367; EC 6.1.1.13]
- EJC51_45215: amino acid adenylation domain-containing protein [K03367; EC 6.1.1.13]
- EJC51_24920: peptidylprolyl isomerase [K03767; EC 5.2.1.8]

Name of this pathway: Cationic antimicrobial peptide (CAMP) resistance - Streptomyces aquilus
KEGG pathway saqu01503
Class: Human Diseases > Drug resistance: antimicrobial
